L-valine biosynthesis in Alkalibacterium subtropicum

Class: Amino-acid biosynthesis. Proteins placed by automatic annotation (unreviewed entries).

Sub-pathway: L-valine from pyruvate
Step 4 of 4: branched-chain-amino-acid transaminase (EC 2.6.1.42). Genes: SAMN04488102_105133 (A0A1I1IIX9)
  L-leucine + 2-oxoglutarate = 4-methyl-2-oxopentanoate + L-glutamate [RHEA:18321]
  L-isoleucine + 2-oxoglutarate = (S)-3-methyl-2-oxopentanoate + L-glutamate [RHEA:24801]
  L-valine + 2-oxoglutarate = 3-methyl-2-oxobutanoate + L-glutamate [RHEA:24813]
